L-tryptophan biosynthesis in Janthinobacterium agaricidamnosum

Class: Amino-acid biosynthesis. Proteins placed by automatic annotation (unreviewed entries).

Sub-pathway: L-tryptophan from chorismate
Step 1 of 5: anthranilate synthase (EC 4.1.3.27). Genes: trpE (D9M09_01345, A0A3G2E4B7)
  chorismate + L-glutamine = anthranilate + pyruvate + L-glutamate + H(+) [RHEA:21732]
Step 2 of 5: anthranilate phosphoribosyltransferase (EC 2.4.2.18). Genes: trpD (D9M09_01335, A0A3G2E2T6)
  N-(5-phospho-beta-D-ribosyl)anthranilate + diphosphate = 5-phospho-alpha-D-ribose 1-diphosphate + anthranilate [RHEA:11768]
Step 3 of 5: phosphoribosylanthranilate isomerase (EC 5.3.1.24). Genes: trpF (D9M09_08640, A0A3G2E6M6), trpF (D9M09_19475, A0A3G2EDP4)
  N-(5-phospho-beta-D-ribosyl)anthranilate = 1-(2-carboxyphenylamino)-1-deoxy-D-ribulose 5-phosphate [RHEA:21540]
Step 4 of 5: indole-3-glycerol-phosphate synthase (EC 4.1.1.48). Genes: trpC (D9M09_01330, A0A3G2E3M3)
  1-(2-carboxyphenylamino)-1-deoxy-D-ribulose 5-phosphate + H(+) = (1S,2R)-1-C-(indol-3-yl)glycerol 3-phosphate + CO2 + H2O [RHEA:23476]
Step 5 of 5: tryptophan synthase (EC 4.2.1.20). Genes: trpA (D9M09_19465, A0A3G2ECP9), trpB (D9M09_19470, A0A3G2EFA4)
  (1S,2R)-1-C-(indol-3-yl)glycerol 3-phosphate + L-serine = D-glyceraldehyde 3-phosphate + L-tryptophan + H2O [RHEA:10532]
